Porphyrin metabolism - Rufibacter tibetensis
KEGG pathway rti00860
Organism: Rufibacter tibetensis (Prokaryotes > Bacteria > Bacteroidota > Rufibacter)
The steps and any description are KEGG's general ones. This genome's genes are matched to them by orthology.
Class: Metabolism > Metabolism of cofactors and vitamins

Heme biosynthesis, plants and bacteria, glutamate => heme (module M00121, complete in this genome)
1. L-Glutamate => L-Glutamyl-tRNA(Glu). tRNA(Glu) + L-Glutamate + ATP <=> L-Glutamyl-tRNA(Glu) + Diphosphate + AMP (R05578, EC 6.1.1.17). Catalysed by glutamyl-tRNA synthetase: DC20_08230.
2. L-Glutamyl-tRNA(Glu) => (S)-4-Amino-5-oxopentanoate. L-Glutamyl-tRNA(Glu) + NADPH + H+ <=> (S)-4-Amino-5-oxopentanoate + tRNA(Glu) + NADP+ (R04109, EC 1.2.1.70). Catalysed by glutamyl-tRNA reductase: DC20_07535.
3. (S)-4-Amino-5-oxopentanoate => 5-Aminolevulinate. 5-Aminolevulinate <=> (S)-4-Amino-5-oxopentanoate (R02272, EC 5.4.3.8). Catalysed by glutamate-1-semialdehyde 2,1-aminomutase: DC20_16570.
4. 5-Aminolevulinate => Porphobilinogen. 2 5-Aminolevulinate <=> Porphobilinogen + 2 H2O (R00036, EC 4.2.1.24). Catalysed by porphobilinogen synthase: DC20_06240.
5. Porphobilinogen => Hydroxymethylbilane. 4 Porphobilinogen + H2O <=> Hydroxymethylbilane + 4 Ammonia (R00084, EC 2.5.1.61). Catalysed by hydroxymethylbilane synthase: DC20_12820.
6. Hydroxymethylbilane => Uroporphyrinogen III. Hydroxymethylbilane <=> Uroporphyrinogen III + H2O (R03165, EC 4.2.1.75). Catalysed by uroporphyrinogen-III synthase: DC20_09635.
7. Uroporphyrinogen III => Coproporphyrinogen III. Uroporphyrinogen III <=> Coproporphyrinogen III + 4 CO2 (R03197, EC 4.1.1.37). Catalysed by uroporphyrinogen decarboxylase: hemE (DC20_13600).
8. Coproporphyrinogen III => Protoporphyrinogen IX. Coproporphyrinogen III + Oxygen <=> Protoporphyrinogen IX + 2 CO2 + 2 H2O (R03220, EC 1.3.3.3). Catalysed by coproporphyrinogen III oxidase: DC20_18300.
9. Protoporphyrinogen IX => Protoporphyrin. Protoporphyrinogen IX + 3 Oxygen <=> Protoporphyrin + 3 Hydrogen peroxide (R03222, EC 1.3.3.4). Catalysed by protoporphyrinogen/coproporphyrinogen III oxidase: DC20_01665. Alternatively: Protoporphyrinogen IX + 3 Acceptor <=> Protoporphyrin + 3 Reduced acceptor (R12605, EC 1.3.99.-). Catalysed by protoporphyrinogen IX oxidase: DC20_06265.
10. Protoporphyrin => Heme. Protoporphyrin + Fe2+ <=> Heme + 2 H+ (R00310, EC 4.98.1.1). Catalysed by protoporphyrin/coproporphyrin ferrochelatase: DC20_10040.

Heme biosynthesis, bacteria, glutamyl-tRNA => coproporphyrin III => heme (module M00926, partly present)
1. L-Glutamyl-tRNA(Glu) => (S)-4-Amino-5-oxopentanoate. Reaction R04109 (DC20_07535), as in step 2 of module M00121.
2. (S)-4-Amino-5-oxopentanoate => 5-Aminolevulinate. Reaction R02272 (DC20_16570), as in step 3 of module M00121.
3. 5-Aminolevulinate => Porphobilinogen. Reaction R00036 (DC20_06240), as in step 4 of module M00121.
4. Porphobilinogen => Hydroxymethylbilane. Reaction R00084 (DC20_12820), as in step 5 of module M00121.
5. Hydroxymethylbilane => Uroporphyrinogen III. Reaction R03165 (DC20_09635), as in step 6 of module M00121.
6. Uroporphyrinogen III => Coproporphyrinogen III. Reaction R03197 (hemE), as in step 7 of module M00121.
7. Coproporphyrinogen III => Coproporphyrin III. Coproporphyrinogen III + 3 Oxygen <=> Coproporphyrin III + 3 Hydrogen peroxide (R04178, EC 1.3.3.15). Catalysed by protoporphyrinogen/coproporphyrinogen III oxidase: DC20_01665.
8. Coproporphyrin III => Fe-coproporphyrin III. Fe-coproporphyrin III + 2 H+ <=> Coproporphyrin III + Fe2+ (R11329, EC 4.99.1.9). Catalysed by protoporphyrin/coproporphyrin ferrochelatase: DC20_10040.
9. Fe-coproporphyrin III => Heme. Reaction R11522. No gene is listed for this step.

Further reactions
- Uroporphyrinogen III => Precorrin 2. 2 S-Adenosyl-L-methionine + Uroporphyrinogen III <=> 2 S-Adenosyl-L-homocysteine + Precorrin 2 (R03194, EC 2.1.1.107). Catalysed by uroporphyrin-III C-methyltransferase: DC20_04630, DC20_16185.
- Cob(II)yrinate a,c diamide => Adenosyl cobyrinate a,c diamide. 2 ATP + 2 Cob(II)yrinate a,c diamide + [Reduced NADPH---hemoprotein reductase] <=> 2 Triphosphate + 2 Adenosyl cobyrinate a,c diamide + [Oxidized NADPH---hemoprotein reductase] (R12184, EC 2.5.1.17). Catalysed by cob(I)alamin adenosyltransferase: DC20_02895.
- Cob(I)yrinate a,c diamide => Adenosyl cobyrinate a,c diamide. Cob(I)yrinate a,c diamide + ATP <=> Adenosyl cobyrinate a,c diamide + Triphosphate (R05220, EC 2.5.1.17). Catalysed by cob(I)alamin adenosyltransferase: DC20_02895.
- Uroporphyrinogen I => Coproporphyrinogen I. Uroporphyrinogen I <=> Coproporphyrinogen I + 4 CO2 (R04972, EC 4.1.1.37). Catalysed by uroporphyrinogen decarboxylase: hemE.
- Protoporphyrin => Magnesium protoporphyrin. ATP + Protoporphyrin + Magnesium cation + H2O <=> ADP + Orthophosphate + Magnesium protoporphyrin + 2 H+ (R03877, EC 6.6.1.1). Catalysed by magnesium chelatase subunit I: DC20_03210.
- Heme => Heme O. Heme + H2O + trans,trans-Farnesyl diphosphate <=> Heme O + Diphosphate (R07411, EC 2.5.1.141). Catalysed by heme o synthase: DC20_01845.
- Heme O => Heme A. Heme O + H2O + 2 Acceptor <=> Heme A + 2 Reduced acceptor (R07412, EC 1.17.99.9). Catalysed by heme a synthase: DC20_01850.
- Cob(I)alamin => Cobamide coenzyme. ATP + Cob(I)alamin <=> Triphosphate + Cobamide coenzyme (R01492, EC 2.5.1.17). Catalysed by cob(I)alamin adenosyltransferase: DC20_02895.
- Cobinamide => Adenosyl cobinamide. ATP + Cobinamide <=> Triphosphate + Adenosyl cobinamide (R07268, EC 2.5.1.17). Catalysed by cob(I)alamin adenosyltransferase: DC20_02895.

Modules complete in this genome
- Heme biosynthesis, plants and bacteria, glutamate => heme (M00121)
